One subsystem of 2650157.13 (emmamglass/ProbioticsAndWomensHealth), a genome-scale metabolic model of Bacteroides zhangwenhongii: 4 reactions and 13 genes.
The model file names no subsystems; reactions are grouped by the subsystem or pathway that their identifiers have in BiGG, VMH, KEGG or MetaCyc, so a group may be only a fragment of its pathway.
The model names genes by KEGG entries, such as ada:A5CPEGH6_23840. These are probably homologs, not this organism's own genes.

1. Phosphatidylglycerol:Membrane-Derived-Oligosaccharide-D-Glucose Glycerophosphotransferase, EC 2.7.8.20
   Diglucosyl-diacylglycerol + Phosphatidylglycerol <=> Glycerophosphoglycoglycerolipid + 1,2-Diacyl-sn-glycerol  (cytosol)
   Genes: ada:A5CPEGH6_23840 or ppsc:EHS13_33055 or cohn:KCTCHS21_57100

2. ATP:1,2-diacylglycerol 3-phosphotransferase, EC 2.7.1.107
   1,2-Diacyl-sn-glycerol + ATP <=> 1,2-diacyl-sn-glycerol 3-phosphate + ADP + H+  (cytosol)
   Genes: boa:Bovatus_00776 or bcae:A4V03_02920

3. UDPglucose:1,2-diacylglycerol 3-D-glucosyltransferase, EC 2.4.1.157, 2.4.1.336
   UDP-glucose + 1,2-Diacyl-sn-glycerol <=> Glcbeta1->3acyl2Gro + UDP  (cytosol)
   Genes: sli:Slin_3861 or lep:Lepto7376_1271 or mbf:BHV42_03375

4. Digalactosyl-diacylglycerol galactohydrolase, EC 3.2.1.22
   2,3-Di-O-acyl-1-O-(6-O-alpha-D-galactosyl-beta-D-galactosyl)-D- glycerol + H2O <=> MGDG + alpha-D-Galactose  (cytosol)
   Genes: bth:BT_3131 or orh:Ornrh_1411 or bxy:BXY_20040 or bxy:BXY_19750 or bvs:BARVI_10620

Subsystem: Glycerolipid metabolism